Arginine biosynthesis in Aureibaculum algae 10Alg 115

Genome GCF_006065315.1 (Bacteroidota); 10 of 12 orthologous groups present.

- ArgA, N-acetylglutamate synthase (COG1246; EC 2.3.1.1): FF125_RS02265 (WP_138948260.1, 258 aa), FF125_RS10005 (WP_175418904.1, 286 aa), FF125_RS11605 (WP_138949918.1, 249 aa), FF125_RS18785 (WP_138951367.1, 132 aa)
- ArgB, N-acetylglutamate kinase (COG0548; EC 2.7.2.8): FF125_RS17840 (WP_138951050.1, 260 aa)
- ArgC, N-acetyl-gamma-glutamylphosphate reductase (COG0002; EC 1.2.1.38): FF125_RS17870 (WP_138951056.1, 325 aa)
- ArgD, Acetylornithine aminotransferase (COG4992; EC 2.6.1.11;EC 2.6.1.17): FF125_RS12915 (WP_138950154.1, 395 aa), FF125_RS13150 (WP_138950197.1, 425 aa), FF125_RS17860 (WP_138951054.1, 376 aa)
- ArgE, Acetylornithine deacetylase (COG0624; EC 3.5.1.16): FF125_RS17835 (WP_138951049.1, 353 aa), FF125_RS18710 (WP_138951342.1, 463 aa)
- CarA, Carbamoylphosphate synthase small subunit (COG0505; EC 6.3.5.5): FF125_RS16950 (WP_138950902.1, 367 aa)
- CarB, Carbamoylphosphate synthase large subunit (COG0458; EC 6.3.5.5): FF125_RS12885 (WP_138950149.1, 949 aa)
- ArgF, Ornithine carbamoyltransferase (COG0078; EC 2.1.3.3): FF125_RS17845 (WP_138951051.1, 314 aa)
- ArgG, Argininosuccinate synthase (COG0137; EC 6.3.4.5): FF125_RS17875 (WP_138951058.1, 395 aa)
- ArgH, Argininosuccinate lyase (COG0165; EC 4.3.2.1): FF125_RS17830 (WP_138951048.1, 427 aa)
Not found in this genome: ArgJ (COG1364), ArgD (COG0160)
